Vesicle trafficking > endocytic trafficking > ESCRT-mediated sorting > ESCRT-III complex > component VPS32/SNF7
Physcomitrium patens, MapMan bin assignment (MapMan store resource 542)

Identifier: 22.3.1.3.2
Parent bin: Vesicle trafficking > endocytic trafficking > ESCRT-mediated sorting > ESCRT-III complex

Genes assigned to this bin (4):
- pp3c12_22980v3.1
- pp3c8_3630v3.1
- pp3c4_3530v3.1
- pp3c3_36260v3.1
